L-arginine degradation via ADI pathway in Erysipelothrix rhusiopathiae ATCC 19414

Class: Amino-acid degradation. Proteins placed by automatic annotation (unreviewed entries).

Sub-pathway: carbamoyl phosphate from L-arginine
Step 1 of 2: arginine deiminase (EC 3.5.3.6). Genes: arcA (HMPREF0357_10334, E7FV23)
  L-arginine + H2O = L-citrulline + NH4(+) [RHEA:19597]
